Organism: Homo sapiens

Components:
- SNAPIN (SNARE-associated protein Snapin, UniProt O95295)
- BLOC1S1 (Biogenesis of lysosome-related organelles complex 1 subunit 1, UniProt P78537)
- TEX35 (Testis-expressed protein 35, UniProt Q5T0J7)
- BLOC1S3 (Biogenesis of lysosome-related organelles complex 1 subunit 3, UniProt Q6QNY0)
- BLOC1S2 (Biogenesis of lysosome-related organelles complex 1 subunit 2, UniProt Q6QNY1)
- BLOC1S5 (Biogenesis of lysosome-related organelles complex 1 subunit 5, UniProt Q8TDH9)
- BORCS5 (BLOC-1-related complex subunit 5, UniProt Q969J3)
- BORCS7 (BLOC-1-related complex subunit 7, UniProt Q96B45)
- DTNBP1 (Dysbindin, UniProt Q96EV8)
- BLOC1S4 (Biogenesis of lysosome-related organelles complex 1 subunit 4, UniProt Q9NUP1)
- BLOC1S6 (Biogenesis of lysosome-related organelles complex 1 subunit 6, UniProt Q9UL45)

hu.MAP: huMAP3_06144.1
Evidence: machine learning method evidence used in automatic assertion (ECO:0008004)

Complex: Predicted complex BLOC1S1-BLOC1S2-BLOC1S3-BLOC1S4 and others
Complex Portal accession: CPX-24760